Pyridoxal phosphate biosynthesis in Palleronia LCG004

Genome GCF_032931615.1 (Alphaproteobacteria); 5 of 8 orthologous groups present.

- PdxB, 4-phosphoerythronate dehydrogenase (COG1052; EC 1.1.1.290): RVY76_RS01330 (WP_317375287.1, 328 aa), RVY76_RS03040 (WP_317376700.1, 305 aa), RVY76_RS10065 (WP_317373782.1, 313 aa), RVY76_RS10510 (WP_317373911.1, 314 aa)
- dxs, Deoxyxylulose-5-phosphate synthase (COG1154; EC 2.2.1.7): RVY76_RS10145 (WP_317373813.1, 641 aa)
- pdxA, 4-hydroxy-L-threonine phosphate dehydrogenase PdxA (COG1995; EC 1.1.1.262): RVY76_RS09060 (WP_317373556.1, 324 aa)
- pdxJ, Pyridoxine 5'-phosphate synthase PdxJ (COG0854; EC 2.6.99.2): RVY76_RS12035 (WP_317374296.1, 248 aa)
- pdxH, Pyridoxine/pyridoxamine 5'-phosphate oxidase (COG0259; EC 1.4.3.5): RVY76_RS09275 (WP_317373595.1, 201 aa)
Not found in this genome: pdxK (COG2240), SNZ1 (COG0214), SNZ2 (COG0311)
